MapMan bin: Protein biosynthesis > ribosome biogenesis > small ribosomal subunit (SSU) > SSU proteome > component RPS25
Species: Trifolium pratense
Database: MapMan bin assignment (PLAZA 5.0)
Identifier: 17.1.3.1.26
Parent bin: Protein biosynthesis > ribosome biogenesis > small ribosomal subunit (SSU) > SSU proteome

Genes assigned to this bin (3):
- TPR.G11069
- TPR.G32183
- TPR.G4486
